# Cell division > meiotic recombination > meiotic exit > regulatory protein (MS5/TDM1) of meiotic exit

Organism: Spirodela polyrhiza
Source: MapMan bin assignment (MapMan store resource 545)

Genes assigned to this bin (1):
- spipo0g0122700

Identifier: 13.3.6.1
Parent bin: Cell division > meiotic recombination > meiotic exit
